Organism: Bondarzewia mesenterica. Proteins placed by automatic annotation (unreviewed entries).

Member: trimethyllysine dioxygenase (EC 1.14.11.8). Genes: EW146_g954 (A0A4S4M6T1)
  N(6),N(6),N(6)-trimethyl-L-lysine + 2-oxoglutarate + O2 = (3S)-3-hydroxy-N(6),N(6),N(6)-trimethyl-L-lysine + succinate + CO2 [RHEA:14181]

Pathway: carnitine biosynthesis (amine and polyamine biosynthesis) in Bondarzewia mesenterica.
